Peptidoglycan biosynthesis I

Organism: Theobroma cacao
Source: Plant Reactome R-TCA-1119436

Inferred computationally, by protein orthology, from the curated rice pathway; names of forms and residue numbers follow that pathway's proteins.

Part of: Carbohydrate metabolism

Steps, following the curated links (steps without a link are placed after those that make their inputs):

Step 1: UDP-N-acetylmuramoylalanine--D-glutamate ligase
Inputs: UDP-N-acetylmuramoyl-L-alanine + D-Glu + ATP
Outputs: UDP-N-acetylmuramoyl-L-alanyl-D-glutamate + Pi + ADP
Compartment: cytosol
Catalysed by: TCM_016268, UDP-N-acetylmuramoylalanine-D-glutamate ligase activity (EC 6.3.2.9)
Where:
  D-Glu = D-glutamic acid
  UDP-N-acetylmuramoyl-L-alanyl-D-glutamate = UDP-N-acetylmuramoyl-L-alanyl-D-glutamic acid
Leads to: step 2

Step 2: UDP-N-acetylmuramoylalanyl-D-glutamate--2,6-diaminopimelate ligase
Inputs: UDP-N-acetylmuramoyl-L-alanyl-D-glutamate + meso-diaminopimelate + ATP
Outputs: UDP-N-acetylmuramoyl-L-alanyl-D-glutamyl-meso-2,6-diaminoheptanedioate + Pi + ADP
Compartment: cytosol
Catalysed by: TCM_016268, UDP-N-acetylmuramoylalanine-D-glutamate ligase activity (EC 6.3.2.9)
Where:
  meso-diaminopimelate = meso-2,6-diaminopimelic acid
  UDP-N-acetylmuramoyl-L-alanyl-D-glutamyl-meso-2,6-diaminoheptanedioate = UDP-N-acetylmuramoyl-L-alanyl-D-gamma-glutamyl-meso-2,6-diaminoheptanedioic acid
Leads to: step 4

Step 3: D-alanine--D-alanine ligase
Inputs: 2 D-Ala [cytosol] + ATP [cytosol]
Outputs: D-alanyl-D-alanine [cytoplasm] + Pi [cytosol] + ADP [cytosol]
Catalysed by: D-alanine--D-alanine ligase [cytosol], D-alanine-D-alanine ligase activity (EC 6.3.2.4)
Where:
  D-Ala = D-alanine
  D-alanine--D-alanine ligase = any of TCM_026264, TCM_021565
Leads to: step 4

Step 4: UDP-N-acetylmuramoylalanyl-D-glutamyl-2,6-diaminopimelate--D-alanyl- D-alanine ligase
Inputs: UDP-N-acetylmuramoyl-L-alanyl-D-glutamyl-meso-2,6-diaminoheptanedioate [cytosol] + D-alanyl-D-alanine [cytoplasm] + ATP [cytosol]
Outputs: a UDP-N-acetylmuramoyl-pentapeptide [cytosol] + Pi [cytosol] + ADP [cytosol]
Catalysed by: TCM_016268 [cytosol], UDP-N-acetylmuramoylalanine-D-glutamate ligase activity (EC 6.3.2.9)

Step 5: UDP-N-acetylglucosamine 1-carboxyvinyltransferase
Inputs: UDP-GlcNAc + PEP
Outputs: UDP-GlcNAc-enolpyruvate + Pi
Compartment: cytosol
Catalysed by: TCM_026593, UDP-N-acetylglucosamine 1-carboxyvinyltransferase activity (EC 2.5.1.7)
Where:
  UDP-GlcNAc = UDP-N-acetyl-alpha-D-glucosamine(2-)
  PEP = phosphonatoenolpyruvate
  UDP-GlcNAc-enolpyruvate = UDP-N-acetyl-3-O-(1-carboxyvinyl)-D-glucosamine

Participating genes (4): TCM_016268, TCM_021565, TCM_026264, TCM_026593